Organism: Salvia bowleyana
Source: MapMan bin assignment (PLAZA 5.0)

Genes assigned to this bin (2):
- SalBow8G3693
- SalBow8G4798

MapMan bin: Cell cycle organisation > organellar DNA replication > genome stability maintenance > DNA translocase (RecG)
Identifier: 13.5.8.2
Parent bin: Cell cycle organisation > organellar DNA replication > genome stability maintenance
